# Nucleotide metabolism > purines > ribonucleotide (RN) anabolism > aminoimidazole RN carboxylase

Organism: Tarenaya hassleriana
Source: MapMan bin assignment (PLAZA 5.0)

Genes assigned to this bin (2):
- THA.LOC104799866
- THA.LOC104808027

Identifier: 6.1.1.6
Parent bin: Nucleotide metabolism > purines > ribonucleotide (RN) anabolism
